evm.TU.supercontig_128.41 targets
Carica papaya, PlantRegMap

Method: promoter motif matches that lie in conserved elements or pass the FunTFBS conservation filter

Targets with a functional binding site (FunTFBS) (2):
evm.TU.supercontig_3.497, evm.TU.supercontig_135.32

Targets with a motif in a conserved element (47):
evm.TU.supercontig_142.41 evm.TU.supercontig_178.27 evm.TU.supercontig_201.3 evm.TU.supercontig_2196.1 evm.TU.supercontig_1097.1 evm.TU.supercontig_112.4 evm.TU.supercontig_6.224 evm.TU.supercontig_9.382 evm.TU.supercontig_110.9 evm.TU.supercontig_188.19 evm.TU.supercontig_27.102 evm.TU.supercontig_87.114 evm.TU.supercontig_46.22 evm.TU.supercontig_9.149 evm.TU.supercontig_165.14 gevm.TU.contig_29746.2 evm.TU.supercontig_9.226 evm.TU.supercontig_72.15 evm.TU.supercontig_52.99 evm.TU.supercontig_6.101 evm.TU.supercontig_77.11 evm.TU.supercontig_11.174 evm.TU.supercontig_209.3 evm.TU.supercontig_96.47 evm.TU.supercontig_11.29
evm.TU.supercontig_87.115 evm.TU.supercontig_142.28 evm.TU.supercontig_146.7 evm.TU.supercontig_50.147 evm.TU.supercontig_51.143 evm.TU.supercontig_136.1 evm.TU.supercontig_81.106 evm.TU.supercontig_49.34 evm.TU.supercontig_153.2 evm.TU.supercontig_69.35 evm.TU.supercontig_6.408 evm.TU.supercontig_59.3 evm.TU.supercontig_134.10 evm.TU.contig_28941 evm.TU.supercontig_83.67 evm.TU.supercontig_6.70 evm.TU.supercontig_11.30 evm.TU.supercontig_165.45 evm.TU.supercontig_2.6 evm.TU.supercontig_2.51 evm.TU.supercontig_39.10 evm.TU.supercontig_263.14
